GMP biosynthesis via salvage pathway in Acetobacter aceti

Class: Purine metabolism. Proteins placed by automatic annotation (unreviewed entries).

Sub-pathway: GMP from guanine
Step 1 of 1: hypoxanthine phosphoribosyltransferase (EC 2.4.2.8); xanthine phosphoribosyltransferase (EC 2.4.2.22). Genes: gpt (A0U92_08445, A0A1U9KG75)
  GMP + diphosphate = guanine + 5-phospho-alpha-D-ribose 1-diphosphate [RHEA:25424]
  IMP + diphosphate = hypoxanthine + 5-phospho-alpha-D-ribose 1-diphosphate [RHEA:17973]
  XMP + diphosphate = xanthine + 5-phospho-alpha-D-ribose 1-diphosphate [RHEA:10800]
